EMBL GEMs Oceanivirga salmonicida AVG 2115: Transport
Organism: Oceanivirga salmonicida AVG 2115
74 reactions and 62 genes.
The model file names no subsystems; reactions are grouped by the subsystem or pathway that their identifiers have in BiGG, VMH, KEGG or MetaCyc, so a group may be only a fragment of its pathway.

1. 2  hydroxymethyl phenol transport inout via proton symport (2HXMPt6)
   H+ [extracellular space] + 2 Hydroxymethyl phenol [extracellular space] ⇌ H+ [cytosol] + 2 Hydroxymethyl phenol [cytosol]

2. 2 Phosphoglycolate transport inout via proton symport (2PGLYCt6)
   H+ [extracellular space] + 2-Phosphoglycolate [extracellular space] ⇌ 2-Phosphoglycolate [cytosol] + H+ [cytosol]

3. N-Acetyl-D-glucosamine transport via PEP:Pyr PTS (ACGApts)
   Phosphoenolpyruvate [cytosol] + N-Acetyl-D-glucosamine [extracellular space] → N-Acetyl-D-glucosamine 6-phosphate [cytosol] + Pyruvate [cytosol]
   Genes: WP_067141686.1 or (WP_067139264.1 and WP_067139748.1 and WP_067142123.1)

4. L-alanine transport via ABC system (ALAabc)
   ATP [cytosol] + H2O [cytosol] + L-Alanine [extracellular space] → ADP [cytosol] + L-Alanine [cytosol] + H+ [cytosol] + Phosphate [cytosol]
   Genes: WP_067138942.1 and WP_067138945.1 and WP_067138948.1 and WP_067138952.1 and WP_067138955.1

5. L-arabinose transport via ABC system (ARBabc), EC 3.6.3.17
   ATP [cytosol] + H2O [cytosol] + L-Arabinose [extracellular space] → ADP [cytosol] + L-Arabinose [cytosol] + H+ [cytosol] + Phosphate [cytosol]
   Genes: WP_082680595.1 or (WP_067143357.1 and WP_067143362.1 and WP_082680595.1)

6. L aspartate reversible transport via proton symport (ASPt2r)
   L-Aspartate [extracellular space] + H+ [extracellular space] ⇌ L-Aspartate [cytosol] + H+ [cytosol]
   Genes: WP_067139589.1

7. Calcium efflux  via ABC system (CA2abc1), EC 3.6.3, 3.6.3.8
   ATP [cytosol] + Calcium [cytosol] + H2O [cytosol] → ADP [cytosol] + H+ [cytosol] + Phosphate [cytosol] + Calcium [extracellular space]
   Genes: WP_067141602.1

8. Cadmium transport out via ABC system (CD2abc1), EC 3.6.3.46
   ATP [cytosol] + Cadmium [cytosol] + H2O [cytosol] → ADP [cytosol] + H+ [cytosol] + Phosphate [cytosol] + Cadmium [extracellular space]
   Genes: WP_067141099.1

9. Cadminum transport out via antiport (CD2t4)
   Cadmium [cytosol] + H+ [extracellular space] + Potassium [extracellular space] → H+ [cytosol] + Potassium [cytosol] + Cadmium [extracellular space]
   Genes: WP_067141646.1

10. Cellobiose transport via PEP:Pyr PTS (CELLBpts)
   Phosphoenolpyruvate [periplasm] + Cellobiose [extracellular space] → Pyruvate [periplasm] + 6pgg c [cytosol]
   Genes: WP_067141507.1

11. Cellobiose transport via PEP:Pyr PTS (CELLBpts_1)
   Phosphoenolpyruvate [cytosol] + Cellobiose [extracellular space] → Pyruvate [periplasm] + 6pgg c [cytosol]
   Genes: WP_067141507.1

12. Choline transport via ABC system (CHLabc)
   ATP [cytosol] + H2O [cytosol] + Choline [extracellular space] → ADP [cytosol] + Choline [cytosol] + H+ [cytosol] + Phosphate [cytosol]
   Genes: WP_067141791.1 and WP_082680555.1

13. COAt
   CoA [extracellular space] ⇌ CoA [cytosol]

14. Copper export via ATPase (Cut1), EC 3.6.3.4
   ATP [cytosol] + Cu2+ [cytosol] + H2O [cytosol] → ADP [cytosol] + H+ [cytosol] + Phosphate [cytosol] + Cu2+ [extracellular space]
   Genes: WP_067139488.1

15. D-alanine transport via proton symport (DALAt2r)
   D-Alanine [extracellular space] + H+ [extracellular space] ⇌ D-Alanine [cytosol] + H+ [cytosol]
   Genes: WP_067140193.1

16. Dodecanoate transport via proton symport (DDCAt2pp)
   Dodecanoate (n-C12:0) [periplasm] + H+ [periplasm] → Dodecanoate (n-C12:0) [cytosol] + H+ [cytosol]

17. Dipeptide transport via ABC system  cgly (DIPEPabc15)
   ATP [cytosol] + H2O [cytosol] + Cys-Gly [extracellular space] → ADP [cytosol] + Cys-Gly [cytosol] + H+ [cytosol] + Phosphate [cytosol]
   Genes: WP_067141299.1 and WP_067141307.1 and WP_067141310.1 and WP_082680535.1

18. D-serine transport via proton symport (DSERt2)
   H+ [extracellular space] + D-Serine [extracellular space] ⇌ H+ [cytosol] + D-Serine [cytosol]
   Genes: WP_067140193.1

19. Iron (II) transport via ABC system (FE2abc)
   ATP [cytosol] + H2O [cytosol] + Fe2+ [extracellular space] → ADP [cytosol] + Fe2+ [cytosol] + H+ [cytosol] + Phosphate [cytosol]
   Genes: WP_067140981.1

20. Folate transport via proton simport (FOLt)
   H+ [extracellular space] + Folate [extracellular space] ⇌ H+ [cytosol] + Folate [cytosol]

21. Formate transport in via proton symport (FORt2)
   Formate [extracellular space] + H+ [extracellular space] → Formate [cytosol] + H+ [cytosol]
   Genes: WP_067142407.1

22. D-fructose transport via PEP:Pyr PTS (FRUpts)
   Phosphoenolpyruvate [cytosol] + D-Fructose [extracellular space] → D-Fructose 1-phosphate [cytosol] + Pyruvate [cytosol]
   Genes: WP_067142260.1 or (WP_067139264.1 and WP_067142123.1 and WP_067142260.1)

23. Fumarate reversible transport via symport (FUMt2r)
   Fumarate [extracellular space] + H+ [extracellular space] ⇌ Fumarate [cytosol] + H+ [cytosol]

24. D-galactose transport via ABC system (GALabc), EC 3.6.3.17
   ATP [cytosol] + H2O [cytosol] + D-Galactose [extracellular space] → ADP [cytosol] + D-Galactose [cytosol] + H+ [cytosol] + Phosphate [cytosol]
   Genes: WP_067139947.1 and WP_067139950.1 and WP_067139954.1

25. Galactitol transport via PEP:Pyr PTS (GALTpts)
   Phosphoenolpyruvate [cytosol] + Galactitol [extracellular space] → Galactitol 1-phosphate [cytosol] + Pyruvate [cytosol]

26. D-galacturonate transport via proton symport, reversible (GALURt2r)
   D-Galacturonate [extracellular space] + H+ [extracellular space] ⇌ D-Galacturonate [cytosol] + H+ [cytosol]
   Genes: WP_067139592.1

27. D-glucosamine transport via PEP:Pyr PTS (GAMpts)
   Phosphoenolpyruvate [cytosol] + D-Glucosamine [extracellular space] → D-Glucosamine 6-phosphate [cytosol] + Pyruvate [cytosol]
   Genes: WP_067139264.1 and WP_067141006.1 and WP_067141009.1 and WP_067141012.1 and WP_067142123.1

28. D-gluconate transport via proton symport, reversible (GLCNt2r)
   D-Gluconate [extracellular space] + H+ [extracellular space] ⇌ D-Gluconate [cytosol] + H+ [cytosol]
   Genes: WP_067142909.1

29. D-glucose transport via PEP:Pyr PTS (GLCpts)
   Phosphoenolpyruvate [cytosol] + D-Glucose [extracellular space] → D-Glucose 6-phosphate [cytosol] + Pyruvate [cytosol]
   Genes: WP_067139264.1 and WP_067141006.1 and WP_067141009.1 and WP_067141012.1 and WP_067142123.1

30. D-glucuronate transport via proton symport, reversible (GLCURt2r)
   D-Glucuronate [extracellular space] + H+ [extracellular space] ⇌ D-Glucuronate [cytosol] + H+ [cytosol]
   Genes: WP_067139592.1

31. L-glutamate transport via ABC system (GLUabc), EC 3.6.3.21
   ATP [cytosol] + H2O [cytosol] + L-Glutamate [extracellular space] → ADP [cytosol] + L-Glutamate [cytosol] + H+ [cytosol] + Phosphate [cytosol]
   Genes: WP_067140064.1 and WP_067140067.1

32. L glutamate transport via proton symport  reversible (GLUt2r)
   L-Glutamate [extracellular space] + H+ [extracellular space] ⇌ L-Glutamate [cytosol] + H+ [cytosol]
   Genes: WP_067139589.1

33. Na+/glutamate symport (GLUt4)
   L-Glutamate [extracellular space] + Sodium [extracellular space] → L-Glutamate [cytosol] + Sodium [cytosol]
   Genes: WP_067139589.1 or WP_067141015.1

34. Glycine betaine transport via ABC system (GLYBabc)
   ATP [cytosol] + H2O [cytosol] + Glycine betaine [extracellular space] → ADP [cytosol] + Glycine betaine [cytosol] + H+ [cytosol] + Phosphate [cytosol]
   Genes: WP_067141791.1 and WP_082680555.1

35. Glycine betaine transport via proton symport, reversible (GLYBt2r)
   Glycine betaine [extracellular space] + H+ [extracellular space] ⇌ Glycine betaine [cytosol] + H+ [cytosol]
   Genes: WP_067140174.1

36. Glycerol-3-phosphate : phosphate antiporter (GLYC3Pt6)
   Phosphate [cytosol] + Glycerol 3-phosphate [extracellular space] → Glycerol 3-phosphate [cytosol] + Phosphate [extracellular space]
   Genes: WP_067140950.1

37. Glycerol transport via uniport (facilitated diffusion) (GLYCt1)
   Glycerol [extracellular space] → Glycerol [cytosol]
   Genes: WP_067141478.1

38. Hexadecanoate transport via proton symport (HDCAt2pp)
   H+ [periplasm] + Hexadecanoate (n-C16:0) [periplasm] → H+ [cytosol] + Hexadecanoate (n-C16:0) [cytosol]

39. L histidine reversible transport via proton symport (HISt2r)
   H+ [extracellular space] + L-Histidine [extracellular space] ⇌ H+ [cytosol] + L-Histidine [cytosol]

40. Hydroquinone transport inout via proton symport (HQNt6)
   H+ [extracellular space] + Hydroquinone [extracellular space] ⇌ H+ [cytosol] + Hydroquinone [cytosol]

41. L-isoleucine transport via ABC system (ILEabc)
   ATP [cytosol] + H2O [cytosol] + L-Isoleucine [extracellular space] → ADP [cytosol] + H+ [cytosol] + L-Isoleucine [cytosol] + Phosphate [cytosol]
   Genes: WP_067138942.1 and WP_067138945.1 and WP_067138948.1 and WP_067138952.1 and WP_067138955.1

42. L isoleucine reversible transport via proton symport (ILEt2r)
   H+ [extracellular space] + L-Isoleucine [extracellular space] ⇌ H+ [cytosol] + L-Isoleucine [cytosol]
   Genes: WP_067139913.1

43. L-leucine transport via ABC system (LEUabc)
   ATP [cytosol] + H2O [cytosol] + L-Leucine [extracellular space] → ADP [cytosol] + H+ [cytosol] + L-Leucine [cytosol] + Phosphate [cytosol]
   Genes: WP_067138942.1 and WP_067138945.1 and WP_067138948.1 and WP_067138952.1 and WP_067138955.1

44. L leucine reversible transport via proton symport (LEUt2r)
   H+ [extracellular space] + L-Leucine [extracellular space] ⇌ H+ [cytosol] + L-Leucine [cytosol]
   Genes: WP_067139913.1

45. Malate HNa lactate antiporter (MALt10)
   L-Lactate [cytosol] + Sodium [cytosol] + 2 H+ [extracellular space] + L-Malate [extracellular space] → 2 H+ [cytosol] + L-Malate [cytosol] + L-Lactate [extracellular space] + Sodium [extracellular space]
   Genes: WP_067143022.1

46. Namalate symporter (MALt4)
   L-Malate [extracellular space] + Sodium [extracellular space] → L-Malate [cytosol] + Sodium [cytosol]
   Genes: WP_067142248.1

47. Maltose transport via ABC system (MALTabc), EC 3.6.3.19
   ATP [cytosol] + H2O [cytosol] + Maltose [extracellular space] → ADP [cytosol] + H+ [cytosol] + Maltose [cytosol] + Phosphate [cytosol]
   Genes: WP_067143145.1 and WP_067143148.1 and WP_067143151.1

48. Maltotriose transport via ABC system (MALTTRabc), EC 3.6.3
   ATP [cytosol] + H2O [cytosol] + Maltotriose [extracellular space] → ADP [cytosol] + H+ [cytosol] + Maltotriose [cytosol] + Phosphate [cytosol]

49. D-mannose transport via PEP:Pyr PTS (MANpts)
   Phosphoenolpyruvate [cytosol] + D-Mannose [extracellular space] → D-Mannose 6-phosphate [cytosol] + Pyruvate [cytosol]
   Genes: WP_067141679.1 or (WP_067139264.1 and WP_067139286.1 and WP_067142123.1) or (WP_067139264.1 and WP_067141006.1 and WP_067141009.1 and WP_067141012.1 and WP_067142123.1)

50. L-methionine transport via ABC system (METabc)
   ATP [cytosol] + H2O [cytosol] + L-Methionine [extracellular space] → ADP [cytosol] + H+ [cytosol] + L-Methionine [cytosol] + Phosphate [cytosol]
   Genes: WP_067140785.1 and WP_067140786.1 and WP_067140787.1

51. L methionine R oxide transport via ABC system (METSRabc)
   ATP [cytosol] + H2O [cytosol] + L methionine R oxide [extracellular space] → ADP [cytosol] + H+ [cytosol] + Phosphate [cytosol] + L methionine R oxide [cytosol]
   Genes: WP_067140785.1 and WP_067140786.1 and WP_067140787.1

52. Magnesium transport in/out via permease (no H+) (MGt5)
   Magnesium [extracellular space] → Magnesium [cytosol]
   Genes: WP_082680491.1

53. Mannitol transport via PEP:Pyr PTS (MNLpts)
   Phosphoenolpyruvate [cytosol] + D-Mannitol [extracellular space] → D-Mannitol 1-phosphate [cytosol] + Pyruvate [cytosol]
   Genes: WP_067139264.1 and WP_067142123.1 and WP_067143192.1

54. Nickel transport via ABC system (NIabc), EC 3.6.3.24
   ATP [cytosol] + H2O [cytosol] + Nickel [extracellular space] → ADP [cytosol] + H+ [cytosol] + Nickel [cytosol] + Phosphate [cytosol]

55. Octadecanoate transport via proton symport (OCDCAt2pp)
   H+ [periplasm] + Octadecanoate (n-C18:0) [periplasm] → H+ [cytosol] + Octadecanoate (n-C18:0) [cytosol]

56. Octadecenoate transport via proton symport (OCDCEAt2pp)
   H+ [periplasm] + Octadecenoate (n-C18:1) [periplasm] → H+ [cytosol] + Octadecenoate (n-C18:1) [cytosol]

57. L phenylalanine reversible transport via proton symport (PHEt2r)
   H+ [extracellular space] + L-Phenylalanine [extracellular space] ⇌ H+ [cytosol] + L-Phenylalanine [cytosol]

58. Phosphate transport in/out via three Na+ symporter (PIt7)
   3 Sodium [extracellular space] + Phosphate [extracellular space] → 3 Sodium [cytosol] + Phosphate [cytosol]
   Genes: WP_067140361.1

59. L-proline transport via ABC system (PROabc)
   ATP [cytosol] + H2O [cytosol] + L-Proline [extracellular space] → ADP [cytosol] + H+ [cytosol] + Phosphate [cytosol] + L-Proline [cytosol]
   Genes: WP_067141791.1 and WP_082680555.1

60. O Phospho L serine transport in via proton symport (PSER_Lt6)
   H+ [extracellular space] + O-Phospho-L-serine [extracellular space] ⇌ H+ [cytosol] + O-Phospho-L-serine [cytosol]

61. Putrescine transport via ABC system (PTRCabc), EC 3.6.3.31
   ATP [cytosol] + H2O [cytosol] + Putrescine [extracellular space] → ADP [cytosol] + H+ [cytosol] + Phosphate [cytosol] + Putrescine [cytosol]
   Genes: WP_067140780.1 and WP_067141102.1 and WP_067141105.1 and WP_067141108.1

62. Raffinose transport in via proton symport (RAFFINt2)
   H+ [extracellular space] + Raffinose [extracellular space] → H+ [cytosol] + Raffinose [cytosol]

63. Riboflavin transport in via proton symport (RIBFLVt2)
   H+ [extracellular space] + Riboflavin [extracellular space] → H+ [cytosol] + Riboflavin [cytosol]

64. Salicin transport via PEP:Pyr PTS (SALCpts)
   Phosphoenolpyruvate [cytosol] + Salicin [extracellular space] → Pyruvate [cytosol] + Salicin 6-phosphate [cytosol]

65. Spermidine transport via ABC system (SPMDabc), EC 3.6.3.31
   ATP [cytosol] + H2O [cytosol] + Spermidine [extracellular space] → ADP [cytosol] + H+ [cytosol] + Phosphate [cytosol] + Spermidine [cytosol]
   Genes: WP_067140780.1 and WP_067141102.1 and WP_067141105.1 and WP_067141108.1

66. Sulfur diffusion (St)
   Sulfur [extracellular space] ⇌ Sulfur [cytosol]
   Genes: none (spontaneous)

67. Sucrose transport via PEP:Pyr PTS (SUCpts)
   Phosphoenolpyruvate [cytosol] + Sucrose [extracellular space] → Pyruvate [cytosol] + Sucrose 6-phosphate [cytosol]
   Genes: WP_067139264.1 and WP_067142123.1 and WP_067142745.1

68. L tryptophan reversible transport via proton symport (TRPt2r)
   H+ [extracellular space] + L-Tryptophan [extracellular space] ⇌ H+ [cytosol] + L-Tryptophan [cytosol]

69. Tetradecanoate transport via proton symport (TTDCAt2pp)
   H+ [periplasm] + Tetradecanoate (n-C14:0) [periplasm] → H+ [cytosol] + Tetradecanoate (n-C14:0) [cytosol]

70. L tyrosine reversible transport via proton symport (TYRt2r)
   H+ [extracellular space] + L-Tyrosine [extracellular space] ⇌ H+ [cytosol] + L-Tyrosine [cytosol]

71. Uracil transport in via proton symport (URAt2)
   H+ [extracellular space] + Uracil [extracellular space] → H+ [cytosol] + Uracil [cytosol]
   Genes: WP_067143540.1

72. L-valine transport via ABC system (VALabc)
   ATP [cytosol] + H2O [cytosol] + L-Valine [extracellular space] → ADP [cytosol] + H+ [cytosol] + Phosphate [cytosol] + L-Valine [cytosol]
   Genes: WP_067138942.1 and WP_067138945.1 and WP_067138948.1 and WP_067138952.1 and WP_067138955.1

73. L valine reversible transport via proton symport (VALt2r)
   H+ [extracellular space] + L-Valine [extracellular space] ⇌ H+ [cytosol] + L-Valine [cytosol]
   Genes: WP_067139913.1

74. Zinc transport out via antiport (ZN2t4)
   Zinc [cytosol] + H+ [extracellular space] + Potassium [extracellular space] → H+ [cytosol] + Potassium [cytosol] + Zinc [extracellular space]
   Genes: WP_067141646.1

Genes: WP_067141686.1, WP_067139264.1, WP_067139748.1, WP_067142123.1, WP_067138942.1, WP_067138945.1, WP_067138948.1, WP_067138952.1, WP_067138955.1, WP_082680595.1, WP_067143357.1, WP_067143362.1, WP_067139589.1, WP_067141602.1, WP_067141099.1, WP_067141646.1, WP_067141507.1, WP_067141791.1, WP_082680555.1, WP_067139488.1, WP_067140193.1, WP_067141299.1, WP_067141307.1, WP_067141310.1, WP_082680535.1, WP_067140981.1, WP_067142407.1, WP_067142260.1, WP_067139947.1, WP_067139950.1, WP_067139954.1, WP_067139592.1, WP_067141006.1, WP_067141009.1, WP_067141012.1, WP_067142909.1, WP_067140064.1, WP_067140067.1, WP_067141015.1, WP_067140174.1, WP_067140950.1, WP_067141478.1, WP_067139913.1, WP_067143022.1, WP_067142248.1, WP_067143145.1, WP_067143148.1, WP_067143151.1, WP_067141679.1, WP_067139286.1, WP_067140785.1, WP_067140786.1, WP_067140787.1, WP_082680491.1, WP_067143192.1, WP_067140361.1, WP_067140780.1, WP_067141102.1, WP_067141105.1, WP_067141108.1, WP_067142745.1, WP_067143540.1